Organism: Rhodococcus pyridinivorans. Proteins placed by automatic annotation (unreviewed entries).

Sub-pathway: D-glyceraldehyde 3-phosphate and beta-D-fructose 6-phosphate from D-ribose 5-phosphate and D-xylulose 5-phosphate (non-oxidative stage)
Step 2 of 3: transaldolase (EC 2.2.1.2). Genes: tal (INP59_10855, A0A7M2XSL8)
  D-sedoheptulose 7-phosphate + D-glyceraldehyde 3-phosphate = D-erythrose 4-phosphate + beta-D-fructose 6-phosphate [RHEA:17053]

Sub-pathway: D-ribulose 5-phosphate from D-glucose 6-phosphate (oxidative stage)
Step 1 of 3: glucose-6-phosphate dehydrogenase (NADP(+)) (EC 1.1.1.49); glucose-6-phosphate dehydrogenase [NAD(P)(+)] (EC 1.1.1.363). Genes: zwf (INP59_10850, A0A7T7RQD7)
  D-glucose 6-phosphate + NADP(+) = 6-phospho-D-glucono-1,5-lactone + NADPH + H(+) [RHEA:15841]
Step 2 of 3: 6-phosphogluconolactonase (EC 3.1.1.31). Genes: pgl (INP59_10840, A0A7M2XSI1)
  6-phospho-D-glucono-1,5-lactone + H2O = 6-phospho-D-gluconate + H(+) [RHEA:12556]
Step 3 of 3: phosphogluconate dehydrogenase (NADP(+)-dependent, decarboxylating) (EC 1.1.1.44). Genes: gndA (INP59_12630, A0A7T7RLX1)
  6-phospho-D-gluconate + NADP(+) = D-ribulose 5-phosphate + CO2 + NADPH [RHEA:10116]

Pathway: pentose phosphate pathway (carbohydrate degradation) in Rhodococcus pyridinivorans.
